Organism: Rattus norvegicus

Inferred computationally, by protein orthology, from the curated human pathway; names of forms and residue numbers follow that pathway's proteins.

Steps in order:

Reaction 1: p-T,Y MAPKs dimerize
Equation: 2 p-T,Y MAPKs -> p-ERK dimer
Compartment: cytosol
Where:
  p-T,Y MAPKs = any of p-T202,Y204-MAPK3 (Mapk3), p-T185,Y187-MAPK1 (Mapk1)
  p-T202,Y204-MAPK3 (Mapk3): with O-phospho-L-threonine at 202, O4'-phospho-L-tyrosine at 204
  p-T185,Y187-MAPK1 (Mapk1): with O-phospho-L-threonine at 185, O4'-phospho-L-tyrosine at 187
  p-ERK dimer = any of p-T202, Y204 MAPK3 dimer, p-T185,Y187 MAPK1 dimer
  p-T202, Y204 MAPK3 dimer = complex of 2 p-T202,Y204-MAPK3 (Mapk3)
  p-T185,Y187 MAPK1 dimer = complex of 2 p-T185,Y187-MAPK1 (Mapk1)
Evidence (PubMed): 1545823, 15546878, 18775330, 9604935, 22569528, 19920141, 19279408, 8394845
Follows, from another pathway: Dissociation of phosphorylated MAP2Ks and MAPKs; Dissociation of RAS:RAF complex; Dissociation of p-T,Y-MAPK3:MAP2K1; Dissociation of p-T,Y-MAPK1:p-S,T-MAP2K2
Followed by: step 2, step 5, step 4
Leads on, in another pathway, to: Activated ERK1/2 threonine-phosphorylates FGFR3-associated FRS2; p-T,Y MAPK dimers translocate to nucleus; Activated ERK1/2 threonine-phosphorylates FGFR2-associated FRS2; MAPKs phosphorylate ETS1 and ETS2; PTPN7 binds p-T,Y-MAPK; Activated ERK1/2 threonine-phosphorylates FGFR4-associated FRS2; Activated ERK1/2 threonine-phosphorylates FGFR1-associated FRS2

Reaction 2: Phosphorylated MAPKs translocate into the nucleus
Equation: p-T,Y MAPK monomers and dimers [cytosol] -> p-T,Y MAPK monomers and dimers [nucleoplasm]
Negative regulators: p-T,Y MAPK monomers and dimers:PEA15 [cytosol]
Where:
  p-T,Y MAPK monomers and dimers = any of p-ERK dimer, p-T,Y MAPKs
  p-T,Y MAPK monomers and dimers:PEA15 = complex of p-T,Y MAPK monomers and dimers, PEA15
Evidence (PubMed): 1545823, 15546878, 11546808, 18775330, 9604935, 22569528, 19279408, 19920141, 12032311, 9927426, 8394845, 10508167
Followed by: step 3
Leads on, in another pathway, to: c-FOS activation by phospho ERK1/2; Phosphorylated MAPKs phosphorylate ATF-2; MAPK3 (ERK1) and MAPK1 (ERK2) phosphorylate CEBPB; ERK1/2 phosphorylates MSK1; ERK1/2/5 activate RSK1/2/3

Reaction 3: Nuclear DUSPs dephosphorylate MAPKs
Equation: p-T,Y MAPK monomers and dimers [nucleoplasm] + H2O [cytosol] -> Pi [nucleoplasm] + MAPK monomers and dimers [nucleoplasm]
Catalyst: nuclear MAPK DUSPs [nucleoplasm], protein tyrosine/serine/threonine phosphatase activity (EC 3.1.3)
Where:
  MAPK monomers and dimers = any of MAPK1, MAPK3, MAPK1 dimer, MAPK3 dimer
  MAPK1 dimer = complex of 2 MAPK1
  MAPK3 dimer = complex of 2 MAPK3
  nuclear MAPK DUSPs = any of DUSP5, Homologues of DUSP1, Q5M863, DUSP4, DUSP8, DUSP10, DUSP16
  Homologues of DUSP1 = any of DUSP1
Evidence (PubMed): 20463170, 22569528, 17208316

Reaction 4: Cytosolic DUSPs dephosphorylate MAPKs
Equation: p-T,Y MAPK monomers and dimers + H2O -> MAPK monomers and dimers + Pi
Compartment: cytosol
Catalyst: cytosolic MAPK DUSPs, protein tyrosine/serine/threonine phosphatase activity (EC 3.1.3)
Where:
  cytosolic MAPK DUSPs = any of DUSP6, DUSP7, DUSP9, DUSP16, DUSP10, DUSP8
Evidence (PubMed): 20463170, 22569528, 17208316

Reaction 5: PEA15 binds MAPK monomers and dimers
Equation: p-T,Y MAPK monomers and dimers + PEA15 -> p-T,Y MAPK monomers and dimers:PEA15
Compartment: cytosol
Evidence (PubMed): 23575685, 14707138, 14506247, 11702783

Participating genes (sub-pathways included) (23): A0A8I6AM23, Cdk1, Dusp1, Dusp10, Dusp16, Dusp4, Dusp5, Dusp6, Dusp7, Dusp8, Dusp9, Il6, Il6r, Il6st, Jak2, Map2k1, Map2k2, Mapk1, Mapk3, Pea15, Ptpn11, Q5M863, Tyk2

These steps make up the pathway: RAF-independent MAPK1/3 activation
Reactome R-RNO-112409; GO: ERK1 and ERK2 cascade (GO:0070371)

Part of: ERK1/ERK2 pathway
Child pathways:
- MAPK3 (ERK1) activation
- MAPK1 (ERK2) activation

Evidence (PubMed): 16393692, 17112607, 22535895, 16377629, 22569528, 18199641, 21135874, 10655059, 19520853, 23954936, 25378393, 15659800